# Insulin signaling pathway - Agelaius tricolor (tricolored blackbird)
KEGG pathway atrc04910
Organism: Agelaius tricolor (tricolored blackbird) (Eukaryotes > Animals > Birds > Passeriformes)
Projected from a reference pathway through KEGG orthologs, so not all of it need apply to this organism.
Only part of this genome's gene assignments is listed here.
Class: Organismal Systems > Endocrine system

Insulin binding to its receptor results in the tyrosine phosphorylation of insulin receptor substrates (IRS) by the insulin receptor tyrosine kinase (INSR). This allows association of IRSs with the regulatory subunit of phosphoinositide 3-kinase (PI3K). PI3K activates 3-phosphoinositide-dependent protein kinase 1 (PDK1), which activates Akt, a serine kinase. Akt in turn deactivates glycogen synthase kinase 3 (GSK-3), leading to activation of glycogen synthase (GYS) and thus glycogen synthesis. Activation of Akt also results in the translocation of GLUT4 vesicles from their intracellular pool to the plasma membrane, where they allow uptake of glucose into the cell. Akt also leads to mTOR-mediated activation of protein synthesis by eIF4 and p70S6K. The translocation of GLUT4 protein is also elicited through the CAP/Cbl/TC10 pathway, once Cbl is phosphorylated by INSR. Other signal transduction proteins interact with IRS including GRB2. GRB2 is part of the cascade including SOS, RAS, RAF and MEK that leads to activation of mitogen-activated protein kinase (MAPK) and mitogenic responses in the form of gene transcription. SHC is another substrate of INSR. When tyrosine phosphorylated, SHC associates with GRB2 and can thus activate the RAS/MAPK pathway independently of IRS-1.

Interactions and regulation (reference wiring, genes placed by orthology)
- Key: -> activation, -| inhibition, => induced expression, =| repressed expression, --- binding, -+- dissociation, ..> indirect effect, -/- lost interaction, ... state change.
- SORBS1 --- FLOT2/FLOT1/139604947 [FLOT]
- RAPGEF1 --- CBL/CBLB
- RAPGEF1 -> RHOQ
- CRKL/CRK -> RHOQ
- EXOC7 --- RHOQ
- SOCS1 group (SOCS1, SOCS2, SOCS3, SOCS4) -| INSR (dephosphorylation)
- INSR -> SH2B2; CBL/CBLB; SHC1 group (SHC1, SHC2, SHC3, SHC4); IRS1/IRS2/IRS4 (phosphorylation)
- SH2B2 -> CBL/CBLB (inhibition)
- IRS1/IRS2/IRS4 -> GRB2; PIK3CB group (PIK3CB, PIK3CA, PIK3CD, PIK3R1, PIK3R3, PIK3R2)
- PIK3CB group -> PRKCZ/PRKCI; PDPK1; the complex of RPTOR + MTOR via Phosphatidylinositol-3,4,5-trisphosphate
- PRKCZ/PRKCI ..> SREBF1
- SREBF1 -> ACACA/ACACB; FASN; GCK (indirect effect)
- PDPK1 -> AKT2/AKT1/AKT3; RPS6KB2/RPS6KB1 (phosphorylation)
- PDPK1 -> PRKCZ/PRKCI (phosphorylation)
- AKT2/AKT1/AKT3 -> PDE3B; the complex of RPTOR + MTOR (phosphorylation)
- AKT2/AKT1/AKT3 -| FOXO1; GSK3B; TSC2 (phosphorylation)
- AKT2/AKT1/AKT3 ..> PPP1CB group (PPP1CB, PPP1CA, PPP1CC, PPP1R3A, PPP1R3B, PPP1R3C, PPP1R3D, GINS4, 139596433 [PPP1R3])
- GSK3B -| GYS1/GYS2 (phosphorylation)
- GYS1/GYS2 -> Starch
- FOXO1 -+- PPARGC1A
- FOXO1 => G6PC2/G6PC3/G6PC1; PCK1
- PPP1CB group -| PHKG1 group (PHKG1, CALM1, CALM2, CALML4, PHKA2, PHKB, PHKA1, 139588601 [CALM]) (dephosphorylation)
- PPP1CB group -> GYS1/GYS2 (dephosphorylation)
- PHKG1 group -> PYGB/PYGM/PYGL (phosphorylation)
- PYGB/PYGM/PYGL -| Starch
- PDE3B -| 3',5'-Cyclic AMP
- 3',5'-Cyclic AMP -> PRKACB group (PRKACB, PRKAR2B, PRKAR2A, PRKAR1B, PRKAR1A)
- the complex of RPTOR + MTOR -> RPS6KB2/RPS6KB1 (phosphorylation)
- the complex of RPTOR + MTOR -| EIF4EBP1 (phosphorylation)
- EIF4EBP1 -| EIF4E/EIF4E2/EIF4E1B
- RPS6KB2/RPS6KB1 -> RPS6
- GRB2 -> SOS1/SOS2
- SOS1/SOS2 -> HRAS/KRAS/NRAS
- HRAS/KRAS/NRAS -> BRAF/RAF1
- BRAF/RAF1 -> MAP2K1/MAP2K2 (phosphorylation)
- MAP2K1/MAP2K2 -> MAPK1 (phosphorylation)
- MAPK1 -> MKNK1/MKNK2 (phosphorylation)
- MKNK1/MKNK2 -> EIF4E/EIF4E2/EIF4E1B (phosphorylation)
- SHC1 group -> GRB2
- PTPN1 -| INSR; IRS1/IRS2/IRS4 (dephosphorylation)
- INPPL1/139597191 [SHIP2] -| Phosphatidylinositol-3,4,5-trisphosphate
- INPP5A -| Phosphatidylinositol-3,4,5-trisphosphate
- PRKAA1 group (PRKAA1, PRKAA2, PRKAB2, PRKAB1, PRKAG2, PRKAG3, PRKAG1, 139598919 [PRKAA]) -| ACACA/ACACB (phosphorylation)
- INS -> INSR
- MAPK10/MAPK8/MAPK9 -| IRS1/IRS2/IRS4 (phosphorylation)
- IKBKB -| IRS1/IRS2/IRS4 (phosphorylation)
- PTPRF -| INSR; IRS1/IRS2/IRS4 (dephosphorylation)
- PTPRF ..> SHC1 group
- the complex of TSC2 + TSC1 -| RHEB
- RHEB -> the complex of RPTOR + MTOR

Genes
- FASN (139602025): fatty acid synthase, animal type [K00665; EC 2.3.1.85]
- PYGB (139586304): glycogen phosphorylase [K00688; EC 2.4.1.1]
- PYGM (139586342): glycogen phosphorylase [K00688; EC 2.4.1.1]
- PYGL (139589605): glycogen phosphorylase [K00688; EC 2.4.1.1]
- GYS1 (139586650): glycogen synthase [K00693; EC 2.4.1.11]
- GYS2 (139588660): glycogen synthase [K00693; EC 2.4.1.11]
- PHKG1 (139599853): phosphorylase kinase gamma subunit [K00871; EC 2.7.11.19]
- PIK3CB (139594757): phosphatidylinositol 4,5-bisphosphate 3-kinase catalytic subunit beta isoform [K00922; EC 2.7.1.153]
- PIK3CA (139595092): phosphatidylinositol 4,5-bisphosphate 3-kinase catalytic subunit alpha isoform isoform X1 [K00922; EC 2.7.1.153]
- PIK3CD (139600808): phosphatidylinositol 4,5-bisphosphate 3-kinase catalytic subunit delta isoform isoform X1 [K00922; EC 2.7.1.153]
- G6PC2 (139593710): glucose-6-phosphatase [K01084; EC 3.1.3.9]
- G6PC3 (139601721): glucose-6-phosphatase [K01084; EC 3.1.3.9]
- G6PC1 (139601834): glucose-6-phosphatase [K01084; EC 3.1.3.9]
- INPP5A (139599046): inositol polyphosphate 5-phosphatase INPP5A [K01106; EC 3.1.3.56]
- PCK1 (139599537): phosphoenolpyruvate carboxykinase (GTP) [K01596; EC 4.1.1.32]
- ACACB (139598613): acetyl-CoA carboxylase / biotin carboxylase 2 [K01946; EC 6.4.1.2, 6.3.4.14, 2.1.3.15]
- 139588601: calmodulin [K02183]
- CALM1 (139589842): calmodulin [K02183]
- CALM2 (139590363): calmodulin [K02183]
- CALML4 (139596696): calmodulin [K02183]
- PIK3R1 (139589155): phosphatidylinositol 3-kinase regulatory subunit alpha isoform X1 [K02649]
- PIK3R3 (139594476): phosphatidylinositol 3-kinase regulatory subunit gamma isoform X1 [K02649]
- PIK3R2 (139602098): phosphatidylinositol 3-kinase regulatory subunit beta [K02649]
- HRAS (139590262): GTPase HRas [K02833]
- RPS6 (139589005): small subunit ribosomal protein S6e [K02991]
- GSK3B (139592896): glycogen synthase kinase 3 beta [K03083; EC 2.7.11.26]
- SOS1 (139588401): son of sevenless homolog 1 [K03099]
- SOS2 (139589600): son of sevenless homolog 2 [K03099]
- EIF4E (139592157): translation initiation factor 4E [K03259]
- EIF4E2 (139595033): translation initiation factor 4E [K03259]
- EIF4E1B (139597800): translation initiation factor 4E [K03259]
- PRKACB (139594385): protein kinase A [K04345; EC 2.7.11.11]
- GRB2 (139602599): growth factor receptor-bound protein 2 [K04364]
- BRAF (139587840): serine/threonine-protein kinase B-raf [K04365; EC 2.7.11.1]
- RAF1 (139596063): RAF proto-oncogene serine/threonine-protein kinase isoform X1 [K04366; EC 2.7.11.1]
- MAP2K1 (139596713): dual specificity mitogen-activated protein kinase kinase 1 [K04368; EC 2.7.12.2]
- MAP2K2 (139602388): dual specificity mitogen-activated protein kinase kinase 2 [K04369; EC 2.7.12.2]
- MAPK1 (139598700): mitogen-activated protein kinase 1 [K04371; EC 2.7.11.24]
- MKNK1 (139594482): MAP kinase interacting serine/threonine kinase [K04372; EC 2.7.11.1]
- MKNK2 (139602261): MAP kinase interacting serine/threonine kinase [K04372; EC 2.7.11.1]
- CRKL (139598820): crk-like protein isoform X1 [K04438]
- CRK (139600068): adapter molecule crk isoform X1 [K04438]
- MAPK10 (139592107): mitogen-activated protein kinase 10 isoform X1 [K04440; EC 2.7.11.24]
- MAPK8 (139595591): mitogen-activated protein kinase 8 isoform X1 [K04440; EC 2.7.11.24]
- MAPK9 (139597702): mitogen-activated protein kinase 9 isoform X1 [K04440; EC 2.7.11.24]
- AKT2 (139585797): RAC-beta serine/threonine-protein kinase [K04456; EC 2.7.11.1]
- AKT1 (139589718): RAC-alpha serine/threonine-protein kinase isoform X1 [K04456; EC 2.7.11.1]
- AKT3 (139590967): RAC-gamma serine/threonine-protein kinase [K04456; EC 2.7.11.1]
- INS (139590705): insulin [K04526]
- INSR (139602413): insulin receptor [K04527; EC 2.7.10.1]
- RPS6KB2 (139590542): ribosomal protein S6 kinase beta [K04688; EC 2.7.11.1]
- RPS6KB1 (139600172): ribosomal protein S6 kinase beta [K04688; EC 2.7.11.1]
- SOCS1 (139598194): suppressor of cytokine signaling 1 [K04694]
- SOCS2 (139588204): suppressor of cytokine signaling 2 [K04695]
- SOCS3 (139601879): suppressor of cytokine signaling 3 [K04696]
- SOCS4 (139589639): suppressor of cytokine signaling 4 [K04697]
- CBL (139601064): E3 ubiquitin-protein ligase CBL [K04707; EC 2.3.2.27]
- PRKAR2B (139588486): cAMP-dependent protein kinase regulator [K04739]
- PRKAR2A (139595807): cAMP-dependent protein kinase regulator [K04739]
- PRKAR1B (139598084): cAMP-dependent protein kinase regulator [K04739]
- PRKAR1A (139601895): cAMP-dependent protein kinase regulator [K04739]
- PTPRF (139594421): receptor-type tyrosine-protein phosphatase F [K05695; EC 3.1.3.48]
- PTPN1 (139599549): tyrosine-protein phosphatase non-receptor type 1 [K05696; EC 3.1.3.48]
- PRKCI (139595120): atypical protein kinase C iota type [K06069; EC 2.7.11.13]
- SORBS1 (139595554): sorbin and SH3 domain containing protein 1 [K06086]
- PPP1CB (139590370): serine/threonine-protein phosphatase PP1-beta catalytic subunit [K06269; EC 3.1.3.16]
- PPP1CA (139590541): serine/threonine-protein phosphatase PP1-alpha catalytic subunit [K06269; EC 3.1.3.16]
- PPP1CC (139598578): serine/threonine-protein phosphatase PP1-gamma catalytic subunit [K06269; EC 3.1.3.16]
- PDPK1 (139598381): 3-phosphoinositide dependent protein kinase-1 [K06276; EC 2.7.11.1]
- RAPGEF1 (139603242): Rap guanine nucleotide exchange factor 1 [K06277]
- SHC1 (139584811): SHC-transforming protein 1 [K06279]
- IRS2 (139591691): insulin receptor substrate 2 [K07187]
- IRS4 (139597300): insulin receptor substrate 2 [K07187]
- PPP1R3A (139588713): protein phosphatase 1 regulatory subunit 3A/B/C/D/E [K07189]
- PPP1R3B (139592264): protein phosphatase 1 regulatory subunit 3A/B/C/D/E [K07189]
- PPP1R3C (139595617): protein phosphatase 1 regulatory subunit 3A/B/C/D/E [K07189]
- 139596433: protein phosphatase 1 regulatory subunit 3A/B/C/D/E [K07189]
- PPP1R3D (139599652): protein phosphatase 1 regulatory subunit 3A/B/C/D/E [K07189]
- GINS4 (139603815): protein phosphatase 1 regulatory subunit 3A/B/C/D/E [K07189]
- PHKA2 (139591634): phosphorylase kinase alpha/beta subunit [K07190]
- PHKB (139596250): phosphorylase kinase alpha/beta subunit [K07190]
- PHKA1 (139597475): phosphorylase kinase alpha/beta subunit [K07190]
- FLOT2 (139599953): flotillin [K07192]
- FLOT1 (139604928): flotillin [K07192]
- 139604947: flotillin [K07192]
- SH2B2 (139599947): SH2B adapter protein 2 [K07193]
- RHOQ (139590312): Ras homolog gene family, member Q [K07194]
- EXOC7 (139602605): exocyst complex component 7 [K07195]
- SREBF1 (139598002): sterol regulatory element-binding transcription factor 1 [K07197]
- PRKAA1 (139589249): 5'-AMP-activated protein kinase, catalytic alpha subunit [K07198; EC 2.7.11.31]
- PRKAA2 (139594550): 5'-AMP-activated protein kinase, catalytic alpha subunit [K07198; EC 2.7.11.31]
- 139598919: 5'-AMP-activated protein kinase, catalytic alpha subunit [K07198; EC 2.7.11.31]
- PRKAB2 (139594110): 5'-AMP-activated protein kinase, regulatory beta subunit [K07199]
- PRKAB1 (139598741): 5'-AMP-activated protein kinase, regulatory beta subunit [K07199]
- PRKAG2 (139590801): 5'-AMP-activated protein kinase, regulatory gamma subunit [K07200]
- PRKAG3 (139593785): 5'-AMP-activated protein kinase, regulatory gamma subunit [K07200]
- PRKAG1 (139604825): 5'-AMP-activated protein kinase, regulatory gamma subunit [K07200]
- FOXO1 (139600247): forkhead box protein O1 [K07201]
- PPARGC1A (139592551): alpha peroxisome proliferator-activated receptor gamma coactivator 1-alpha [K07202]
- MTOR (139600534): serine/threonine-protein kinase mTOR [K07203; EC 2.7.11.1]
- RPTOR (139602043): regulatory associated protein of mTOR [K07204]
- EIF4EBP1 (139603830): eukaryotic translation initiation factor 4E binding protein 1 [K07205]
- TSC1 (139603444): tuberous sclerosis 1 [K07206]
- TSC2 (139598433): tuberin isoform X1 [K07207]
- RHEB (139590800): Ras homolog enriched in brain [K07208]
- IKBKB (139603809): inhibitor of nuclear factor kappa-B kinase subunit beta [K07209; EC 2.7.11.10]
- KRAS (139587874): GTPase KRas [K07827]
- NRAS (139601338): GTPase NRas [K07828]
- ACACA (139600120): acetyl-CoA carboxylase / biotin carboxylase 1 [K11262; EC 6.4.1.2, 6.3.4.14, 2.1.3.15]
- GCK (139585218): glucokinase [K12407; EC 2.7.1.2]
- PDE3B (139590355): cGMP-inhibited 3',5'-cyclic phosphodiesterase B [K13296; EC 3.1.4.17]
- INPPL1 (139593031): phosphatidylinositol-3,4,5-trisphosphate 5-phosphatase 2 [K15909; EC 3.1.3.86]
- 139597191: phosphatidylinositol-3,4,5-trisphosphate 5-phosphatase 2 [K15909; EC 3.1.3.86]
- IRS1 (139594898): insulin receptor substrate 1 [K16172]
- SHC2 (139602105): SHC-transforming protein 2 [K17447]
- SHC3 (139588934): SHC-transforming protein 3 [K17448]
- SHC4 (139596858): SHC-transforming protein 4 [K17449]
- TBC1D4 (139591869): TBC1 domain family member 4 [K17902]
- PRKCZ (139600858): atypical protein kinase C zeta type [K18952; EC 2.7.11.13]
- CBLB (139592995): E3 ubiquitin-protein ligase CBL-B [K22517; EC 2.3.2.27]
